Organism: Dacryopinax primogenitus. Proteins placed by automatic annotation (unreviewed entries).

Member: glycine hydroxymethyltransferase (EC 2.1.2.1). Genes: DACRYDRAFT_23875 (M5G0B9)
  (6R)-5,10-methylene-5,6,7,8-tetrahydrofolate + glycine + H2O = (6S)-5,6,7,8-tetrahydrofolate + L-serine [RHEA:15481]
Member: methylenetetrahydrofolate dehydrogenase (NADP(+)) (EC 1.5.1.5); formate--tetrahydrofolate ligase (EC 6.3.4.3). Genes: DACRYDRAFT_117214 (M5FYB4)
  (6R)-5,10-methylene-5,6,7,8-tetrahydrofolate + NADP(+) = (6R)-5,10-methenyltetrahydrofolate + NADPH [RHEA:22812]
  (6S)-5,6,7,8-tetrahydrofolate + formate + ATP = (6R)-10-formyltetrahydrofolate + ADP + phosphate [RHEA:20221]
Other members. Genes: DACRYDRAFT_21039 (M5G436), DACRYDRAFT_19745 (M5GA04)

Pathway: tetrahydrofolate interconversion (one-carbon metabolism) in Dacryopinax primogenitus.
